Organism: Thermanaerovibrio acidaminovorans DSM 6589. Proteins placed by automatic annotation (unreviewed entries).

Sub-pathway: 4-methyl-5-(2-phosphoethyl)-thiazole from 5-(2-hydroxyethyl)-4-methylthiazole
Step 1 of 1: hydroxyethylthiazole kinase (EC 2.7.1.50). Genes: Taci_1710 (D1B7D3)
  5-(2-hydroxyethyl)-4-methylthiazole + ATP = 4-methyl-5-(2-phosphooxyethyl)-thiazole + ADP + H(+) [RHEA:24212]

Sub-pathway: thiamine phosphate from 4-amino-2-methyl-5-diphosphomethylpyrimidine and 4-methyl-5-(2-phosphoethyl)-thiazole
Step 1 of 1: thiamine phosphate synthase (EC 2.5.1.3). Genes: thiE (Taci_1711, D1B7D4)
  2-(2-carboxy-4-methylthiazol-5-yl)ethyl phosphate + 4-amino-2-methyl-5-(diphosphooxymethyl)pyrimidine + 2 H(+) = thiamine phosphate + CO2 + diphosphate [RHEA:47848]
  4-methyl-5-(2-phosphooxyethyl)-thiazole + 4-amino-2-methyl-5-(diphosphooxymethyl)pyrimidine + H(+) = thiamine phosphate + diphosphate [RHEA:22328]
  2-[(2R,5Z)-2-carboxy-4-methylthiazol-5(2H)-ylidene]ethyl phosphate + 4-amino-2-methyl-5-(diphosphooxymethyl)pyrimidine + 2 H(+) = thiamine phosphate + CO2 + diphosphate [RHEA:47844]

Not placed at a step:
Member: sulfide-dependent adenosine diphosphate thiazole synthase (EC 2.4.2.59). Genes: thi4 (Taci_1358, D1B6E8)
  hydrogen sulfide + glycine + NAD(+) = ADP-5-ethyl-4-methylthiazole-2-carboxylate + nicotinamide + 3 H2O + H(+) [RHEA:55704]

Pathway: thiamine diphosphate biosynthesis (cofactor biosynthesis) in Thermanaerovibrio acidaminovorans DSM 6589.
